3-phenylpropanoate degradation in Streptomyces scabiei 87.22

Class: Aromatic compound metabolism. Proteins placed by automatic annotation (unreviewed entries).

Member: 3-carboxyethylcatechol 2,3-dioxygenase (EC 1.13.11.16). Genes: mhpB (SCAB_2101, C9ZEG9)
  (2E)-3-(2,3-dihydroxyphenyl)prop-2-enoate + O2 = (2Z,4E,7E)-2-hydroxy-6-oxonona-2,4,7-trienedioate + H(+) [RHEA:25054]
  3-(2,3-dihydroxyphenyl)propanoate + O2 = (2Z,4E)-2-hydroxy-6-oxonona-2,4-dienedioate + H(+) [RHEA:23840]
